# Chromatin organisation > DNA methylation > RNA-independent DNA methylation > ASI1-AIPP1-EDM2 chromatin silencing regulator complex > component AIPP1/EDM3

Organism: Solanum tuberosum
Source: MapMan bin assignment (PLAZA 5.0)

Genes assigned to this bin (2):
- LOC102588408 (uncharacterized LOC102588408)
- LOC102599498 (uncharacterized LOC102599498)

Identifier: 12.5.2.5.2
Parent bin: Chromatin organisation > DNA methylation > RNA-independent DNA methylation > ASI1-AIPP1-EDM2 chromatin silencing regulator complex
